# Protein modification > lipidation > glycophosphatidylinositol (GPI) anchor addition > GPI pre-assembly > GPI N-acetylglucosamine transferase complex > component PIG-Y

Organism: Erigeron canadensis
Source: MapMan bin assignment (PLAZA 5.0)

Genes assigned to this bin (2):
- ECA236G4835
- ECA248G3328

Identifier: 18.3.4.1.1.6
Parent bin: Protein modification > lipidation > glycophosphatidylinositol (GPI) anchor addition > GPI pre-assembly > GPI N-acetylglucosamine transferase complex
